# Pyruvate metabolism - Embleya australiensis MST-111070
KEGG pathway eaus00620
Organism: Embleya australiensis MST-111070
The steps and any description are KEGG's general ones. This genome's genes are matched to them by orthology.
Only part of this genome's gene assignments is listed here.
Class: Metabolism > Carbohydrate metabolism

Reactions:
* Enzyme N6-(dihydrolipoyl)lysine <=> Enzyme N6-(lipoyl)lysine. Enzyme N6-(dihydrolipoyl)lysine + NAD+ <=> Enzyme N6-(lipoyl)lysine + NADH + H+ (R07618, EC 1.8.1.4). Catalysed by dihydrolipoyl dehydrogenase: lpdA (ACMXN5_09225), lpdA (ACMXN5_40820).
* Phosphoenolpyruvate => Pyruvate. ATP + Pyruvate <=> ADP + Phosphoenolpyruvate (R00200, EC 2.7.1.40). Catalysed by pyruvate kinase: pyk (ACMXN5_08475).
* Phosphoenolpyruvate => Pyruvate. Nucleoside triphosphate + Pyruvate <=> NDP + Phosphoenolpyruvate (R02320, EC 2.7.1.40). Catalysed by pyruvate kinase: pyk.
* Acetaldehyde <=> Acetyl-CoA. Acetaldehyde + CoA + NAD+ <=> Acetyl-CoA + NADH + H+ (R00228, EC 1.2.1.10). Catalysed by acetaldehyde dehydrogenase / alcohol dehydrogenase: adhE (ACMXN5_48395).
* Acetaldehyde <=> Acetate. Acetaldehyde + NADP+ + H2O <=> Acetate + NADPH + H+ (R00711, EC 1.2.1.-). Catalysed by aldehyde dehydrogenase: adh (ACMXN5_23420).
* Ethanol <=> Acetaldehyde. Ethanol + NAD+ <=> Acetaldehyde + NADH + H+ (R00754, EC 1.1.1.1). Catalysed by acetaldehyde dehydrogenase / alcohol dehydrogenase: adhE.
